Cell cycle - Onychostruthus taczanowskii (white-rumped snowfinch)
KEGG pathway otc04110
Organism: Onychostruthus taczanowskii (white-rumped snowfinch) (Eukaryotes > Animals > Birds > Passeriformes)
Projected from a reference pathway through KEGG orthologs, so not all of it need apply to this organism.
Class: Cellular Processes > Cell growth and death

Mitotic cell cycle progression is accomplished through a reproducible sequence of events, DNA replication (S phase) and mitosis (M phase) separated temporally by gaps known as G1 and G2 phases. Cyclin-dependent kinases (CDKs) are key regulatory enzymes, each consisting of a catalytic CDK subunit and an activating cyclin subunit. CDKs regulate the cell's progression through the phases of the cell cycle by modulating the activity of key substrates. Downstream targets of CDKs include transcription factor E2F and its regulator Rb. Precise activation and inactivation of CDKs at specific points in the cell cycle are required for orderly cell division. Cyclin-CDK inhibitors (CKIs), such as p16Ink4a, p15Ink4b, p27Kip1, and p21Cip1, are involved in the negative regulation of CDK activities, thus providing a pathway through which the cell cycle is negatively regulated. Eukaryotic cells respond to DNA damage by activating signaling pathways that promote cell cycle arrest and DNA repair. In response to DNA damage, the checkpoint kinase ATM phosphorylates and activates Chk2, which in turn directly phosphorylates and activates p53 tumor suppressor protein. p53 and its transcriptional targets play an important role in both G1 and G2 checkpoints. ATR-Chk1-mediated protein degradation of Cdc25A protein phosphatase is also a mechanism conferring intra-S-phase checkpoint activation.

Interactions and regulation (reference wiring, genes placed by orthology):
* GSK3B inhibits CCND1/CCND2/CCND3 by phosphorylation.
* The complex of RBL1 + E2F4/E2F5 + TFDP1/TFDP2 represses expression of MYC.
* MYC inhibits ZBTB17.
* The complex of SMAD4/121335661 [SMAD4] + SMAD2/SMAD3 represses expression of MYC.
* The complex of SMAD4/121335661 [SMAD4] + SMAD2/SMAD3 induces expression of CDKN1A.
* CDKN1A inhibits the complex of CDK6 + CCND1/CCND2/CCND3, the complex of 121340937 [CDK2] + CCNE2/CCNE1 and the complex of 121340937 [CDK2] + CCNA2/CCNA1.
* The complex of CDK6 + CCND1/CCND2/CCND3 inhibits RBL1/RBL2 and RB1 by phosphorylation.
* RBL1/RBL2 dissociates from the complex of TFDP1/TFDP2 + E2F4/E2F5.
* RB1 dissociates from the complex of TFDP1/TFDP2 + E2F2/E2F3.
* The complex of TFDP1/TFDP2 + E2F2/E2F3 induces expression of CCNE2/CCNE1.
* The complex of 121340937 [CDK2] + CCNE2/CCNE1 inhibits CDKN1B/CDKN1C and RB1 by phosphorylation.
* CDKN1B/CDKN1C binds the complex of CDK6 + CCND1/CCND2/CCND3.
* CDKN1B/CDKN1C inhibits the complex of 121340937 [CDK2] + CCNA2/CCNA1.
* The complex of 121340937 [CDK2] + CCNA2/CCNA1 inhibits CDC6, RB1, E2F2/E2F3 and FZR1 by phosphorylation.
* TGFB2/TGFB3 indirectly activates SMAD2/SMAD3.
* The complex of SKP1/CUL1/RBX1 + SKP2 inhibits CDKN1B/CDKN1C and CDKN1A by ubiquitination.
* MDM2 inhibits RB1.
* ATM/ATR activates CHEK1/CHEK2 by phosphorylation.
* CHEK1/CHEK2 inhibits CDC25A and 121331999 [CDC25B] by phosphorylation.
* CDC25A activates CDK6, 121340937 [CDK2] and CDK1 by dephosphorylation.
* 121331999 [CDC25B] activates CDK1 by dephosphorylation.
* TTK activates MAD1L1 by phosphorylation.
* MAD1L1 activates MAD2L1/MAD2L2.
* CDKN2C inhibits the complex of CDK6 + CCND1/CCND2/CCND3.
* GADD45A/GADD45G/GADD45B activates PCNA.
* GADD45A/GADD45G/GADD45B inhibits CCNB2/CCNB3.
* PCNA inhibits the complex of CDK6 + CCND1/CCND2/CCND3.
* SFN inhibits CCNB2/CCNB3.
* BUB1 binds BUB3.
* YWHAZ group (YWHAZ, YWHAB, YWHAQ, YWHAE, YWHAH, YWHAG) binds 121331999 [CDC25B].
* The complex of 121335718 [BUB1B] + MAD2L1/MAD2L2 + BUB3 inhibits ANAPC1 group (ANAPC1, ANAPC2, CDC27, ANAPC4, ANAPC5, CDC16, ANAPC7, CDC23, ANAPC10, ANAPC11, CDC26, ANAPC13, ANAPC15, ANAPC16).
* The complex of CDC20 + ANAPC1 group inhibits PTTG1 by ubiquitination.
* The complex of CDC20 + ANAPC1 group indirectly activates the complex of FZR1 + ANAPC1 group.
* PTTG1 inhibits ESPL1.
* ESPL1 inhibits the complex of SMC3 + STAG2/STAG1/121345315 [STAG1_2] + RAD21L1/RAD21 + SMC1B/SMC1A.
* The complex of FZR1 + ANAPC1 group inhibits PLK1 by ubiquitination.
* PLK1 activates 121331999 [CDC25B] by phosphorylation.
* The complex of CDK7 + CCNH activates CDK1 and 121340937 [CDK2] by phosphorylation.
* The complex of CDK1 + CCNA2/CCNA1 phosphorylates RB1.
* The complex of CDK1 + CCNB2/CCNB3 activates PLK1 by phosphorylation.
* The complex of SKP1/CUL1/RBX1 + SKP2 inhibits the complex of 121340937 [CDK2] + CCNE2/CCNE1 by ubiquitination.
* ABL1 binds RB1.
* HDAC1/HDAC2 binds RB1.
* WEE2/WEE1 inhibits CDK1 by phosphorylation.
* CDKN1A indirectly inhibits FBXO5.
* The complex of FBXO5 + ANAPC1 group inhibits FZR1.
* CDC14B/CDC14A activates the complex of FZR1 + ANAPC1 group by dephosphorylation.

Genes:
* CDK1 (121336087): cyclin-dependent kinase 1 [K02087; EC 2.7.11.22, 2.7.11.23]
* CDK6 (121337961): cyclin-dependent kinase 6 [K02091; EC 2.7.11.22]
* BUB1 (121342629): mitotic checkpoint serine/threonine-protein kinase BUB1 [K02178; EC 2.7.11.1]
* BUB3 (121341687): mitotic checkpoint protein BUB3 [K02180]
* CDK7 (121341288): cyclin-dependent kinase 7 isoform X1 [K02202; EC 2.7.11.22, 2.7.11.23]
* 121340937: cyclin-dependent kinase 2 [K02206; EC 2.7.11.22]
* MCM5 (121342339): DNA replication licensing factor MCM5 isoform X1 [K02209; EC 5.6.2.3]
* MCM4 (121340335): DNA replication licensing factor MCM4 [K02212; EC 5.6.2.3]
* CDC6 (121347606): cell division control protein 6 [K02213]
* CDC7 (121345048): cell division cycle 7-related protein kinase isoform X1 [K02214; EC 2.7.11.1]
* CHEK1 (121340821): serine/threonine-protein kinase Chk1 [K02216; EC 2.7.11.1]
* ESPL1 (121333706): separin [K02365; EC 3.4.22.49]
* MAD2L1 (121332968): mitotic spindle assembly checkpoint protein MAD2A [K02537]
* MCM2 (121347413): DNA replication licensing factor MCM2 [K02540; EC 5.6.2.3]
* MCM3 (121347477): DNA replication licensing factor MCM3 [K02541; EC 5.6.2.3]
* MCM6 (121336554): DNA replication licensing factor MCM6 [K02542; EC 5.6.2.3]
* ORC1 (121345073): origin recognition complex subunit 1 [K02603]
* ORC2 (121335452): origin recognition complex subunit 2 isoform X1 [K02604]
* ORC3 (121340032): origin recognition complex subunit 3 [K02605]
* ORC4 (121335621): origin recognition complex subunit 4 [K02606]
* ORC5 (121336400): origin recognition complex subunit 5 [K02607]
* ORC6 (121333830): origin recognition complex subunit 6 [K02608]
* GSK3B (121339328): glycogen synthase kinase-3 beta [K03083; EC 2.7.11.26]
* SKP1 (121332298): S-phase kinase-associated protein 1 [K03094]
* CUL1 (121346973): cullin-1 [K03347]
* ANAPC1 (121342671): anaphase-promoting complex subunit 1 [K03348]
* ANAPC2 (121336935): anaphase-promoting complex subunit 2 [K03349]
* CDC27 (121347626): cell division cycle protein 27 homolog isoform X1 [K03350]
* ANAPC4 (121335196): anaphase-promoting complex subunit 4 [K03351]
* ANAPC5 (121338998): anaphase-promoting complex subunit 5 [K03352]
* CDC16 (121343218): cell division cycle protein 16 homolog [K03353]
* ANAPC7 (121338979): anaphase-promoting complex subunit 7 [K03354]
* CDC23 (121332510): cell division cycle protein 23 homolog [K03355]
* ANAPC10 (121339929): anaphase-promoting complex subunit 10 [K03357]
* ANAPC11 (121338516): anaphase-promoting complex subunit 11 [K03358]
* CDC26 (121337035): anaphase-promoting complex subunit CDC26 [K03359]
* CDC20 (121344919): cell division cycle protein 20 homolog [K03363]
* FZR1 (121345693): fizzy-related protein homolog [K03364]
* PPP2R1A (121339659): LOW QUALITY PROTEIN: serine/threonine-protein phosphatase 2A 65 kDa regulatory subunit A alpha isoform [K03456]
* RBX1 (121342452): E3 ubiquitin-protein ligase RBX1 [K03868; EC 2.3.2.32]
* SKP2 (121343558): S-phase kinase-associated protein 2 isoform X1 [K03875]
* MYC (121337475): myc proto-oncogene protein [K04377]
* PPP2CB (121331979): serine/threonine-protein phosphatase 2A catalytic subunit beta isoform [K04382; EC 3.1.3.16]
* PPP2CA (121332297): serine/threonine-protein phosphatase 2A catalytic subunit alpha isoform [K04382; EC 3.1.3.16]
* GADD45A (121332644): growth arrest and DNA damage-inducible protein GADD45 alpha [K04402]
* GADD45G (121332735): growth arrest and DNA damage-inducible protein GADD45 gamma [K04402]
* GADD45B (121342547): growth arrest and DNA damage-inducible protein GADD45 beta [K04402]
* CREBBP (121337197): CREB-binding protein isoform X1 [K04498; EC 2.3.1.48]
* EP300 (121342442): histone acetyltransferase p300 isoform X1 [K04498; EC 2.3.1.48]
* SMAD2 (121346084): mothers against decapentaplegic homolog 2 [K04500]
* 121335661: mothers against decapentaplegic homolog 4 [K04501]
* SMAD4 (121343094): mothers against decapentaplegic homolog 4 [K04501]
* CCND1 (121339534): G1/S-specific cyclin-D1 [K04503]
* RBL1 (121332611): retinoblastoma-like protein 1 isoform X1 [K04681]
* E2F4 (121333928): transcription factor E2F4 isoform X1 [K04682]
* E2F5 (121340338): transcription factor E2F5 [K04682]
* TFDP1 (121343196): transcription factor Dp-1 isoform X1 [K04683]
* ATM (121341234): serine-protein kinase ATM [K04728; EC 2.7.11.1]
* PCNA (121336275): proliferating cell nuclear antigen [K04802]
* 121331999: uncharacterized protein LOC121331999 isoform X1 [K05866; EC 3.1.3.48]
* HDAC1 (121342910): histone deacetylase 1 [K06067; EC 3.5.1.98]
* HDAC2 (121346229): histone deacetylase 2 [K06067; EC 3.5.1.98]
* RB1 (121337243): retinoblastoma-associated protein [K06618]
* ABL1 (121336931): tyrosine-protein kinase ABL1 isoform X1 [K06619; EC 2.7.10.2]
* E2F3 (121347818): transcription factor E2F3 isoform X1 [K06620]
* CDKN2C (121345112): cyclin-dependent kinase inhibitor 2C [K06622]
* CDKN1B (121332839): cyclin-dependent kinase inhibitor 1B [K06624]
* CDKN1A (121345675): cyclin-dependent kinase inhibitor 1A [K06625]
* CCNE2 (121340139): G1\/S-specific cyclin-E2 [K06626]
* CCNE1 (121347656): G1\/S-specific cyclin-E1 isoform X1 [K06626]
* CCNA2 (121339808): cyclin-A2 [K06627]
* CCNA1 (121342009): cyclin-A1 [K06627]
* CDC45 (121338873): cell division control protein 45 [K06628]
* DBF4B (121332983): protein DBF4 [K06629]
* DBF4 (121338192): protein DBF4 [K06629]
* YWHAE (121345755): 14-3-3 protein epsilon isoform X1 [K06630]
* PLK1 (121334687): serine/threonine-protein kinase PLK1 [K06631; EC 2.7.11.21]
* WEE2 (121332863): wee1-like protein kinase 2 [K06632; EC 2.7.11.1]
* WEE1 (121341511): wee1-like protein kinase isoform X1 [K06632; EC 2.7.11.1]
* CCNH (121332560): cyclin H [K06634]
* PTTG1 (121332368): securin isoform X1 [K06635]
* SMC1B (121332801): structural maintenance of chromosomes protein 1B [K06636]
* SMC1A (121339396): structural maintenance of chromosomes protein 1A [K06636]
* 121335718: mitotic checkpoint serine/threonine-protein kinase BUB1 beta-like [K06637; EC 2.7.11.1]
* CDC14B (121333258): dual specificity protein phosphatase CDC14B isoform X1 [K06639; EC 3.1.3.16, 3.1.3.48]
* CDC14A (121345220): dual specificity protein phosphatase CDC14A isoform X1 [K06639; EC 3.1.3.16, 3.1.3.48]
* ATR (121341120): serine/threonine-protein kinase ATR [K06640; EC 2.7.11.1]
* CHEK2 (121338890): serine/threonine-protein kinase Chk2 [K06641; EC 2.7.11.1]
* PRKDC (121340193): DNA-dependent protein kinase catalytic subunit isoform X1 [K06642; EC 2.7.11.1]
* MDM2 (121339429): E3 ubiquitin-protein ligase Mdm2 [K06643; EC 2.3.2.27]
* SFN (121342948): 14-3-3 protein sigma [K06644]
* CDC25A (121337999): M-phase inducer phosphatase 1 isoform X1 [K06645; EC 3.1.3.48]
* SMC3 (121341956): structural maintenance of chromosomes protein 3 [K06669]
* RAD21L1 (121331558): double-strand-break repair protein rad21-like protein 1 [K06670]
* RAD21 (121337434): double-strand-break repair protein rad21 homolog [K06670]
* STAG2 (121331926): cohesin subunit SA-2 isoform X1 [K06671]
* STAG1 (121342177): cohesin subunit SA-1 isoform X1 [K06671]
* 121345315: cohesin subunit SA-2-like isoform X1 [K06671]
* NIPBL (121331525): nipped-B-like protein isoform X1 [K06672]
* MAD1L1 (121334627): mitotic spindle assembly checkpoint protein MAD1 [K06679]
* TTK (121340004): dual specificity protein kinase TTK [K08866; EC 2.7.12.1]
* E2F2 (121336031): transcription factor E2F2 [K09389]
* TFDP2 (121341159): transcription factor Dp-2 isoform X1 [K09392]
* CDKN1C (121341529): cyclin-dependent kinase inhibitor 1C [K09993]
* CCND2 (121332924): G1/S-specific cyclin-D2 [K10151]
* CCND3 (121347958): G1/S-specific cyclin-D3 [K10152]
* FBXO5 (121346243): F-box only protein 5 [K10292]
* ZBTB17 (121343895): zinc finger and BTB domain-containing protein 17 isoform X1 [K10500]
* CDT1 (121333904): DNA replication factor Cdt1 [K10727]
* ATRX (121346521): transcriptional regulator ATRX isoform X1 [K10779]
* MAU2 (121338577): MAU2 chromatid cohesion factor homolog [K11266]
* PDS5A (121334982): sister chromatid cohesion protein PDS5 homolog A isoform X1 [K11267]
* PDS5B (121341999): sister chromatid cohesion protein PDS5 homolog B isoform X1 [K11267]
* ESCO1 (121333240): N-acetyltransferase ESCO1 [K11268; EC 2.3.1.-]
* DDX11 (121332805): ATP-dependent DNA helicase DDX11 [K11273; EC 5.6.2.7]
* HDAC8 (121346516): histone deacetylase 8 isoform X1 [K11405; EC 3.5.1.98]
* KNL1 (121335710): LOW QUALITY PROTEIN: kinetochore scaffold 1 [K11542]
* NDC80 (121333205): kinetochore protein NDC80 homolog [K11547]
* SGO1 (121339567): shugoshin 1 [K11580]
* PPP2R5A (121340633): serine/threonine-protein phosphatase 2A 56 kDa regulatory subunit alpha isoform [K11584]
* PPP2R5C (121341709): serine/threonine-protein phosphatase 2A 56 kDa regulatory subunit gamma isoform isoform X1 [K11584]
* PPP2R5E (121341876): serine/threonine-protein phosphatase 2A 56 kDa regulatory subunit epsilon isoform [K11584]
* PPP2R5D (121346393): serine/threonine-protein phosphatase 2A 56 kDa regulatory subunit delta isoform [K11584]
* ANAPC13 (121342155): anaphase-promoting complex subunit 13 [K12456]
* TGFB2 (121347800): transforming growth factor beta-2 proprotein [K13376]
* TGFB3 (121332674): transforming growth factor beta-3 proprotein [K13377]
* MAD2L2 (121343931): mitotic spindle assembly checkpoint protein MAD2B isoform X1 [K13728]
* YWHAZ (121340252): 14-3-3 protein zeta/delta isoform X1 [K16197]
* YWHAB (121343788): 14-3-3 protein beta/alpha [K16197]
* YWHAQ (121344089): 14-3-3 protein theta [K16197]
* YWHAH (121344410): 14-3-3 protein eta isoform X1 [K16198]
* YWHAG (121345823): 14-3-3 protein gamma [K16198]
* RBL2 (121333779): retinoblastoma-like protein 2 isoform X1 [K16332]
* CCNB2 (121343372): G2\/mitotic-specific cyclin-B2 [K21770]
* CCNB3 (121346422): G2\/mitotic-specific cyclin-B3 isoform X1 [K21771]
* TRIP13 (121348211): pachytene checkpoint protein 2 homolog [K22399]
* SMAD3 (121343454): mothers against decapentaplegic homolog 3 [K23605]
* WAPL (121336056): wings apart-like protein homolog isoform X1 [K25163]
* ANAPC15 (121345419): anaphase-promoting complex subunit 15 [K25228]
* ANAPC16 (121336206): anaphase-promoting complex subunit 16 [K25229]
* MAD2L1BP (121335743): MAD2L1-binding protein [K26093]
* MTBP (121337428): Mdm2-binding protein [K26116]
* TICRR (121343623): Treslin [K26117]
